# Thiamine metabolism - Williamsoniiplasma luminosum
KEGG pathway elj00730
Organism: Williamsoniiplasma luminosum (Prokaryotes > Bacteria > Mycoplasmatota > Williamsoniiplasma)
Derived from the reference map by orthology, which does not show that the pathway is active here.
Class: Metabolism > Metabolism of cofactors and vitamins

Reactions:
- Adenylyl-[sulfur-carrier protein] => Thiocarboxy-[sulfur-carrier protein]. [Enzyme]-S-sulfanylcysteine + Adenylyl-[sulfur-carrier protein] + Reduced acceptor <=> AMP + Thiocarboxy-[sulfur-carrier protein] + [Enzyme]-cysteine + Acceptor (R07461, EC 2.8.1.4). Catalysed by tRNA uracil 4-sulfurtransferase: thiI (ELUMI_v1c03330).
- Thiamin monophosphate => Thiamine. Thiamin monophosphate + H2O <=> Thiamine + Orthophosphate (R02135, EC 3.1.3.100). Catalysed by ribosome biogenesis GTPase / thiamine phosphate phosphatase: engC (ELUMI_v1c03540).
- Thiamin diphosphate => Thiamin monophosphate. Thiamin diphosphate + H2O <=> Thiamin monophosphate + Orthophosphate (R00615, EC 3.6.1.-). Catalysed by ribosome biogenesis GTPase / thiamine phosphate phosphatase: engC.
- Thiamin diphosphate => Thiamin triphosphate. Thiamin diphosphate + ADP <=> Thiamin triphosphate + AMP (R11319, EC 2.7.4.3). Catalysed by adenylate kinase: adk (ELUMI_v1c02990).
